Integrated stress response (ISR) signaling pathway - Candidatus Nitrotoga sp. AM1P
KEGG pathway nim04156
Organism: Candidatus Nitrotoga sp. AM1P (Prokaryotes > Bacteria > Betaproteobacteria > Nitrotoga)
Genes are placed on KEGG's reference pathway by orthology. The organism may not use every step.
Class: Cellular Processes > Cell growth and death

## Genes
htpG (W01_14520): chaperone protein HtpG [K04079]
W01_t00090: tRNA-Met [K14230]
W01_t00230: tRNA-Ile [K14230]
W01_t00250: tRNA-Met [K14230]
dnaK (W01_07250): chaperone protein DnaK [K04043]
groL (W01_21550): 60 kDa chaperonin [K04077; EC 5.6.1.7]
